Urate degradation in Roseibium marinum

Class: Purine metabolism. Proteins placed by automatic annotation (unreviewed entries).

Sub-pathway: (S)-allantoin from urate
Step 3 of 3: 2-oxo-4-hydroxy-4-carboxy-5-ureidoimidazoline decarboxylase (EC 4.1.1.97). Genes: CLV41_10722 (A0A2S3UQL2)
  5-hydroxy-2-oxo-4-ureido-2,5-dihydro-1H-imidazole-5-carboxylate + H(+) = (S)-allantoin + CO2 [RHEA:26301]
